# CXCL13
Organism: Ovis aries

Receptors in cell-cell communication lists:
- ACKR1: listed by ConnectomeDB2025; inferred from the human pair; PMID 15358176
- CXCR3: listed by ConnectomeDB2025; inferred from the human pair; PMID 11554781
- CXCR5: listed by ConnectomeDB2025; inferred from the human pair; PMID 9463416, 9486651
- GPR182: listed by ConnectomeDB2025; inferred from the human pair; PMID 33875597, 37554323